Siroheme biosynthesis in Mucilaginibacter rubeus

Class: Porphyrin-containing compound metabolism. Proteins placed by automatic annotation (unreviewed entries).

Sub-pathway: sirohydrochlorin from precorrin-2
Step 1 of 1: precorrin-2 dehydrogenase (EC 1.3.1.76). Genes: DEO27_010850 (A0A5C1HXB7)
  precorrin-2 + NAD(+) = sirohydrochlorin + NADH + 2 H(+) [RHEA:15613]
